# Glycerolipid metabolism - Spiroplasma cantharicola
KEGG pathway scj00561
Organism: Spiroplasma cantharicola (Prokaryotes > Bacteria > Mycoplasmatota > Spiroplasma)
Derived from the reference map by orthology, which does not show that the pathway is active here.
Class: Metabolism > Lipid metabolism

[Reactions]
* 1-Acyl-sn-glycerol 3-phosphate => Phosphatidate. Phosphatidate + CoA <=> 1-Acyl-sn-glycerol 3-phosphate + Acyl-CoA (R02241, EC 2.3.1.51). Catalysed by 1-acyl-sn-glycerol-3-phosphate acyltransferase: plsC (SCANT_v1c07520).
* Glycerol => sn-Glycerol 3-phosphate. ATP + Glycerol <=> ADP + sn-Glycerol 3-phosphate (R00847, EC 2.7.1.30). Catalysed by glycerol kinase: glpK (SCANT_v1c07290).
* Acyl phosphate + sn-Glycerol 3-phosphate => 1-Acyl-sn-glycerol 3-phosphate. Acyl phosphate + sn-Glycerol 3-phosphate <=> 1-Acyl-sn-glycerol 3-phosphate + Orthophosphate (R12241, EC 2.3.1.275). Catalysed by acyl phosphate:glycerol-3-phosphate acyltransferase: plsY (SCANT_v1c05090).
* Acyl-[acyl-carrier protein] => Acyl phosphate. Acyl-[acyl-carrier protein] + Orthophosphate <=> Acyl phosphate + Acyl-carrier protein (R12240, EC 2.3.1.274). Catalysed by phosphate acyltransferase: plsX (SCANT_v1c08290).
